FoF1-type ATP synthase in Pyrodictium delaneyi Su06

Genome GCF_001412615.1 (Crenarchaeota); 1 of 12 orthologous groups present.

- AtpE, FoF1-type ATP synthase, membrane subunit c/Archaeal/vacuolar-type H+-ATPase, subunit K (COG0636; EC 7.1.2.2): Pyrde_RS10690 (WP_156328025.1, 126 aa)
  ATP + H2O + 4 H(+)(in) = ADP + phosphate + 5 H(+)(out)
Not found in this genome: AtpA (COG0056), AtpD (COG0055), AtpG (COG0224), AtpH (COG0712), AtpC (COG0355), AtpB (COG0356), AtpF (COG0711), AtpI (COG3312), AtpZ (COG5336), Atp1 (COG5756), AtpR (COG5757)
